Gemmobacter-aquarius (paromita98/RECONSTRUCTION-OF-GENOME-SCALE-METABOLIC-MODEL): nicotine biosynthesis
Organism: Paragemmobacter aquarius
5 reactions and 1 gene.

reaction | equation | compartment | EC | gene rule | PMID
L-Aspartic acid:oxygen oxidoreductase (deaminating) | H2O + O2 + L-Aspartate → H2O2 + NH3 + Oxaloacetate | cytosol | 1.4.3.16 | NZ_CP028918_1_2709538_2707760 | -
L-aspartate:oxygen oxidoreductase | O2 + L-Aspartate → H+ + H2O2 + Iminoaspartate | cytosol | 1.4.3.16 | NZ_CP028918_1_2709538_2707760 | -
glycerone phosphate:iminosuccinate alkyltransferase (cyclizing) | Iminoaspartate + Glycerone-phosphate → 2 H2O + Phosphate + Quinolinate | cytosol | 2.5.1.72 | - | -
Nicotinate-nucleotide:pyrophosphate phosphoribosyltransferase (carboxylating) | H+ + PRPP + Quinolinate → PPi + CO2 + Nicotinate ribonucleotide | cytosol | 2.4.2.19 | - | -
L-aspartate : fumarate oxidoreductase (deaminating) | L-Aspartate + Fumarate → H+ + Succinate + Iminoaspartate | cytosol | 1.4.3.16 | NZ_CP028918_1_2709538_2707760 | -